Pathway: Degradation of flavonoids - Neobacillus drentensis
KEGG pathway ndt00946
Organism: Neobacillus drentensis (Prokaryotes > Bacteria > Bacilli > Neobacillus)
Projected from a reference pathway through KEGG orthologs, so not all of it need apply to this organism.
Class: Metabolism > Biosynthesis of other secondary metabolites

## Reactions
  Daidzin => Daidzein. Daidzin + H2O <=> Daidzein + beta-D-Glucose (R13051, EC 3.2.1.21). Catalysed by beta-glucosidase: L1999_07150, L1999_07265, L1999_07335, L1999_09485, L1999_09610, bglX (L1999_10915), L1999_16690, L1999_17085, L1999_17250, L1999_17330, L1999_27270, L1999_01770, L1999_02675, L1999_02680, L1999_03385, L1999_03420, L1999_03455; beta-glucosidase: L1999_07045, L1999_07095, L1999_17130.
  Genistin => Genistein. Genistin + H2O <=> Genistein + beta-D-Glucose (R13052, EC 3.2.1.21). Catalysed by beta-glucosidase: L1999_07150, L1999_07265, L1999_07335, L1999_09485, L1999_09610, bglX, L1999_16690, L1999_17085, L1999_17250, L1999_17330, L1999_27270, L1999_01770, L1999_02675, L1999_02680, L1999_03385, L1999_03420, L1999_03455; beta-glucosidase: L1999_07045, L1999_07095, L1999_17130.
  Puerarin => Daidzein. Puerarin <=> Daidzein + 1,5-Anhydro-D-erythro-hex-1-en-3-ulose (R13053). Catalysed by puerarin oxidase: L1999_10945; deglycosylation enzyme subunit DgpB: L1999_10950; deglycosylation enzyme subunit DgpC: L1999_10955.
  Rutin => Isoquercitrin. Rutin + H2O <=> Isoquercitrin + beta-L-Rhamnose (R13063, EC 3.2.1.40). Catalysed by alpha-L-rhamnosidase: L1999_06990, L1999_07055, L1999_07130, L1999_07260, L1999_07325, L1999_07370, L1999_09500, L1999_17255, L1999_17340, L1999_17590.
  Isoquercitrin => Quercetin. Isoquercitrin + H2O <=> Quercetin + beta-D-Glucose (R13065, EC 3.2.1.21). Catalysed by beta-glucosidase: L1999_07150, L1999_07265, L1999_07335, L1999_09485, L1999_09610, bglX, L1999_16690, L1999_17085, L1999_17250, L1999_17330, L1999_27270, L1999_01770, L1999_02675, L1999_02680, L1999_03385, L1999_03420, L1999_03455; beta-glucosidase: L1999_07045, L1999_07095, L1999_17130.
  Naringin => Naringenin 7-O-beta-D-glucoside. Naringin + H2O <=> Naringenin 7-O-beta-D-glucoside + beta-L-Rhamnose (R13064, EC 3.2.1.40). Catalysed by alpha-L-rhamnosidase: L1999_06990, L1999_07055, L1999_07130, L1999_07260, L1999_07325, L1999_07370, L1999_09500, L1999_17255, L1999_17340, L1999_17590.
  Naringenin 7-O-beta-D-glucoside => Naringenin. Naringenin 7-O-beta-D-glucoside + H2O <=> Naringenin + beta-D-Glucose (R13081, EC 3.2.1.21). Catalysed by beta-glucosidase: L1999_07150, L1999_07265, L1999_07335, L1999_09485, L1999_09610, bglX, L1999_16690, L1999_17085, L1999_17250, L1999_17330, L1999_27270, L1999_01770, L1999_02675, L1999_02680, L1999_03385, L1999_03420, L1999_03455; beta-glucosidase: L1999_07045, L1999_07095, L1999_17130.
